Carbohydrate-active enzymes of one genome, by CAZy family (locus or protein name [GenBank protein]).
Glycoside Hydrolases (GH) in 33 proteins; GlycosylTransferases (GT) in 26 proteins; Carbohydrate Esterases (CE) in 1 proteins; Carbohydrate-Binding Modules (CBM) in 2 proteins

GH1 (7): F3I00_01105 [QHC52474.1]; F3I00_01075 [QHC52468.1]; F3I00_09325 [QHC53910.1]; F3I00_01825 (LacG) [QHC52608.1]; F3I00_08895 [QHC53826.1]; F3I00_01050 [QHC52463.1]; F3I00_02620 (LacG) [QHC52741.1]
GH4 (1): F3I00_08830 [QHC53815.1]
GH8 (1): F3I00_00505 [QHC52359.1]
GH13 (4): F3I00_02825 (TreC) [QHC52778.1]; F3I00_01235 [QHC52498.1]; F3I00_02655 [QHC52748.1]; F3I00_01195 [QHC52491.1]
GH25 (5): F3I00_03055 [QHC52819.1]; F3I00_07575 [QHC53647.1]; F3I00_03510 [QHC52901.1]; F3I00_00910 [QHC52436.1]; F3I00_04380 [QHC53067.1]
GH31 (2): F3I00_00675 [QHC52391.1]; F3I00_09920 [QHC54021.1]
GH32 (1): F3I00_09490 [QHC53943.1]
GH36 (2): F3I00_01390 [QHC52523.1]; F3I00_02660 [QHC52749.1]
GH42 (1): F3I00_02760 [QHC52766.1]
GH65 (1): F3I00_01205 [QHC54067.1]
GH73 (2): F3I00_08095 [QHC53737.1]; F3I00_00905 [QHC52435.1]
GH78 (1): F3I00_09955 [QHC54027.1]
GH170 (2): F3I00_09295 [QHC53904.1]; F3I00_09860 [QHC54009.1]
GHnc (2): F3I00_03460 [QHC52891.1]; F3I00_04345 [QHC53060.1]
GT2 (5): F3I00_00500 [QHC52358.1]; F3I00_00970 [QHC52448.1]; F3I00_08155 [QHC53748.1]; F3I00_00585 [QHC52375.1]; F3I00_07980 [QHC53715.1]
GT4 (4): F3I00_08015 (GtfA) [QHC53721.1]; F3I00_04795 [QHC53147.1]; F3I00_08160 [QHC53749.1]; F3I00_08375 [QHC53774.1]
GT8 (6): F3I00_00385 [QHC52337.1]; F3I00_08010 (GtfB) [QHC53720.1]; F3I00_00390 [QHC52338.1]; F3I00_00395 [QHC52339.1]; F3I00_07990 [QHC53717.1]; F3I00_07995 [QHC53718.1]
GT8+GT101 (1): F3I00_07985 [QHC53716.1]
GT26 (1): F3I00_08165 [QHC53750.1]
GT28 (1): F3I00_06350 (MurG) [QHC53413.1]
GT32 (1): F3I00_08115 [QHC53740.1]
GT51 (3): F3I00_07555 [QHC53643.1]; F3I00_02300 [QHC52691.1]; F3I00_05105 [QHC53200.1]
GT113 (1): F3I00_07975 [QHC53714.1]
GT119 (2): F3I00_06230 [QHC53389.1]; F3I00_06485 [QHC53440.1]
CE9 (1): F3I00_00690 (NagA) [QHC52394.1]
CBM34+GH13 (1): F3I00_01200 [QHC52492.1]
CBM50 (1): F3I00_05770 [QHC53308.1]

Name of this entry: Lactobacillus sp. JM1.